A KEGG organism pathway
Organism: Cruoricaptor ignavus (Prokaryotes > Bacteria > Bacteroidota > Cruoricaptor)
Derived from the reference map by orthology, which does not show that the pathway is active here.
Only part of this genome's gene assignments is listed here.

Reactions:
UDP-N-acetyl-alpha-D-glucosamine => UDP-N-acetyl-3-(1-carboxyvinyl)-D-glucosamine. Phosphoenolpyruvate + UDP-N-acetyl-alpha-D-glucosamine <=> UDP-N-acetyl-3-(1-carboxyvinyl)-D-glucosamine + Orthophosphate (R00660, EC 2.5.1.7). Catalysed by UDP-N-acetylglucosamine 1-carboxyvinyltransferase: murA (IMZ16_04390).
UDP-N-acetyl-3-(1-carboxyvinyl)-D-glucosamine => UDP-N-acetylmuramate. UDP-N-acetylmuramate + NAD+ <=> UDP-N-acetyl-3-(1-carboxyvinyl)-D-glucosamine + NADH + H+ (R03191, EC 1.3.1.98). Catalysed by UDP-N-acetylmuramate dehydrogenase: murB (IMZ16_04435).
UDP-N-acetylmuramate => UDP-N-acetylmuramoyl-L-alanine. ATP + UDP-N-acetylmuramate + L-Alanine <=> ADP + Orthophosphate + UDP-N-acetylmuramoyl-L-alanine (R03193, EC 6.3.2.8). Catalysed by UDP-N-acetylmuramate--alanine ligase: IMZ16_06630.
UDP-N-acetylmuramoyl-L-alanine => UDP-N-acetylmuramoyl-L-alanyl-D-glutamate. ATP + UDP-N-acetylmuramoyl-L-alanine + D-Glutamate <=> ADP + Orthophosphate + UDP-N-acetylmuramoyl-L-alanyl-D-glutamate (R02783, EC 6.3.2.9). Catalysed by UDP-N-acetylmuramoylalanine--D-glutamate ligase: murD (IMZ16_06645).
UDP-N-acetylmuramoyl-L-alanyl-gamma-D-glutamyl-L-lysine + D-Alanyl-D-alanine => UDPMurNAc(oyl-L-Ala-D-gamma-Glu-L-Lys-D-Ala-D-Ala). ATP + UDP-N-acetylmuramoyl-L-alanyl-gamma-D-glutamyl-L-lysine + D-Alanyl-D-alanine <=> ADP + Orthophosphate + UDPMurNAc(oyl-L-Ala-D-gamma-Glu-L-Lys-D-Ala-D-Ala) (R04573, EC 6.3.2.10). Catalysed by Alr-MurF fusion protein: IMZ16_06495; UDP-N-acetylmuramoyl-tripeptide--D-alanyl-D-alanine ligase: IMZ16_02185.
UDPMurNAc(oyl-L-Ala-D-gamma-Glu-L-Lys-D-Ala-D-Ala) + di-trans,poly-cis-Undecaprenyl phosphate => MurAc(oyl-L-Ala-D-gamma-Glu-L-Lys-D-Ala-D-Ala)-diphospho-undecaprenol. UDPMurNAc(oyl-L-Ala-D-gamma-Glu-L-Lys-D-Ala-D-Ala) + di-trans,poly-cis-Undecaprenyl phosphate <=> UMP + MurAc(oyl-L-Ala-D-gamma-Glu-L-Lys-D-Ala-D-Ala)-diphospho-undecaprenol (R05629, EC 2.7.8.13). Catalysed by phospho-N-acetylmuramoyl-pentapeptide-transferase: IMZ16_06650.
MurAc(oyl-L-Ala-D-gamma-Glu-L-Lys-D-Ala-D-Ala)-diphospho-undecaprenol => Undecaprenyl-diphospho-N-acetylmuramoyl-(N-acetylglucosamine)-L-alanyl-gamma-D-glutamyl-L-lysyl-D-alanyl-D-alanine. MurAc(oyl-L-Ala-D-gamma-Glu-L-Lys-D-Ala-D-Ala)-diphospho-undecaprenol + UDP-N-acetyl-alpha-D-glucosamine <=> Undecaprenyl-diphospho-N-acetylmuramoyl-(N-acetylglucosamine)-L-alanyl-gamma-D-glutamyl-L-lysyl-D-alanyl-D-alanine + UDP (R05662, EC 2.4.1.227). Catalysed by UDP-N-acetylglucosamine--N-acetylmuramyl-(pentapeptide) pyrophosphoryl-undecaprenol N-acetylglucosamine transferase: murG (IMZ16_06635).
UDP-N-acetylmuramoyl-L-alanyl-D-glutamate => UDP-N-acetylmuramoyl-L-alanyl-gamma-D-glutamyl-meso-2,6-diaminopimelate. ATP + UDP-N-acetylmuramoyl-L-alanyl-D-glutamate + meso-2,6-Diaminoheptanedioate <=> ADP + Orthophosphate + UDP-N-acetylmuramoyl-L-alanyl-gamma-D-glutamyl-meso-2,6-diaminopimelate (R02788, EC 6.3.2.13). Catalysed by UDP-N-acetylmuramoyl-L-alanyl-D-glutamate--2,6-diaminopimelate ligase: IMZ16_06655.
UDP-N-acetylmuramoyl-L-alanyl-gamma-D-glutamyl-meso-2,6-diaminopimelate + D-Alanyl-D-alanine => UDP-N-acetylmuramoyl-L-alanyl-D-glutamyl-6-carboxy-L-lysyl-D-alanyl-D-alanine. ATP + UDP-N-acetylmuramoyl-L-alanyl-gamma-D-glutamyl-meso-2,6-diaminopimelate + D-Alanyl-D-alanine <=> ADP + Orthophosphate + UDP-N-acetylmuramoyl-L-alanyl-D-glutamyl-6-carboxy-L-lysyl-D-alanyl-D-alanine (R04617, EC 6.3.2.10). Catalysed by Alr-MurF fusion protein: IMZ16_06495; UDP-N-acetylmuramoyl-tripeptide--D-alanyl-D-alanine ligase: IMZ16_02185.
UDP-N-acetylmuramoyl-L-alanyl-D-glutamyl-6-carboxy-L-lysyl-D-alanyl-D-alanine + di-trans,poly-cis-Undecaprenyl phosphate => Undecaprenyl-diphospho-N-acetylmuramoyl-L-alanyl-D-glutamyl-meso-2,6-diaminopimeloyl-D-alanyl-D-alanine. UDP-N-acetylmuramoyl-L-alanyl-D-glutamyl-6-carboxy-L-lysyl-D-alanyl-D-alanine + di-trans,poly-cis-Undecaprenyl phosphate <=> UMP + Undecaprenyl-diphospho-N-acetylmuramoyl-L-alanyl-D-glutamyl-meso-2,6-diaminopimeloyl-D-alanyl-D-alanine (R05630, EC 2.7.8.13). Catalysed by phospho-N-acetylmuramoyl-pentapeptide-transferase: IMZ16_06650.
Undecaprenyl-diphospho-N-acetylmuramoyl-L-alanyl-D-glutamyl-meso-2,6-diaminopimeloyl-D-alanyl-D-alanine => Undecaprenyl-diphospho-N-acetylmuramoyl-(N-acetylglucosamine)-L-alanyl-D-glutamyl-meso-2,6-diaminopimeloyl-D-alanyl-D-alanine. Undecaprenyl-diphospho-N-acetylmuramoyl-L-alanyl-D-glutamyl-meso-2,6-diaminopimeloyl-D-alanyl-D-alanine + UDP-N-acetyl-alpha-D-glucosamine <=> Undecaprenyl-diphospho-N-acetylmuramoyl-(N-acetylglucosamine)-L-alanyl-D-glutamyl-meso-2,6-diaminopimeloyl-D-alanyl-D-alanine + UDP (R05032, EC 2.4.1.227). Catalysed by UDP-N-acetylglucosamine--N-acetylmuramyl-(pentapeptide) pyrophosphoryl-undecaprenol N-acetylglucosamine transferase: murG.
UDP-N-acetyl-3-(1-carboxyvinyl)-D-glucosamine => UDP-N-acetylmuramate. UDP-N-acetylmuramate + NADP+ <=> UDP-N-acetyl-3-(1-carboxyvinyl)-D-glucosamine + NADPH + H+ (R03192, EC 1.3.1.98). Catalysed by UDP-N-acetylmuramate dehydrogenase: murB.
D-Alanine <=> D-Alanyl-D-alanine. ATP + 2 D-Alanine <=> ADP + Orthophosphate + D-Alanyl-D-alanine (R01150, EC 6.3.2.4). Catalysed by D-alanine-D-alanine ligase: IMZ16_04300.
trans,trans-Farnesyl diphosphate => di-trans,poly-cis-Undecaprenyl diphosphate. trans,trans-Farnesyl diphosphate + 8 Isopentenyl diphosphate <=> di-trans,poly-cis-Undecaprenyl diphosphate + 8 Diphosphate (R06447, EC 2.5.1.31). Catalysed by undecaprenyl diphosphate synthase: uppS (IMZ16_07920).
di-trans,poly-cis-Undecaprenyl diphosphate => di-trans,poly-cis-Undecaprenyl phosphate. di-trans,poly-cis-Undecaprenyl diphosphate + H2O <=> di-trans,poly-cis-Undecaprenyl phosphate + Orthophosphate (R05627, EC 3.6.1.27). Catalysed by undecaprenyl-diphosphatase: IMZ16_02405; undecaprenyl-diphosphatase: IMZ16_00735.

Other genes on the map:
IMZ16_06660: PASTA domain-containing protein [K03587; EC 3.4.16.4]
IMZ16_06640: FtsW\/RodA\/SpoVE family cell cycle protein [K03588; EC 2.4.99.28]
mtgA (IMZ16_02995): monofunctional biosynthetic peptidoglycan transglycosylase [K03814; EC 2.4.99.28]
IMZ16_06760: transglycosylase domain-containing protein [K05366; EC 2.4.99.28, 3.4.16.4]
IMZ16_05985: peptidoglycan glycosyltransferase [K05515; EC 3.4.16.4]
IMZ16_05990: rod shape-determining protein RodA [K05837; EC 2.4.99.28]
dacB (IMZ16_00590): D-alanyl-D-alanine carboxypeptidase/D-alanyl-D-alanine-endopeptidase [K07259; EC 3.4.16.4, 3.4.21.-]
dacB (IMZ16_01280): D-alanyl-D-alanine carboxypeptidase/D-alanyl-D-alanine-endopeptidase [K07259; EC 3.4.16.4, 3.4.21.-]

Name of this pathway: Peptidoglycan biosynthesis - Cruoricaptor ignavus
KEGG pathway civ00550
Class: Metabolism > Glycan biosynthesis and metabolism
